Organism: Allium sativum
Source: MapMan bin assignment (PLAZA 5.0)

Genes assigned to this bin (2):
- Asa3G03155
- Asa3G03156

MapMan bin: Protein modification > phosphorylation > bifunctional cGMP-dependent protein kinase and phosphatase (PKG)
Identifier: 18.4.23
Parent bin: Protein modification > phosphorylation
